# Protein export - Mesomycoplasma hyopneumoniae 232
KEGG pathway mhy03060
Organism: Mesomycoplasma hyopneumoniae 232 (Prokaryotes > Bacteria > Mycoplasmatota > Mesomycoplasma)
The steps and any description are KEGG's general ones. This genome's genes are matched to them by orthology.
Class: Genetic Information Processing > Folding, sorting and degradation

The protein export is the active transport of proteins from the cytoplasm to the exterior of the cell, or to the periplasmic compartment in Gram-negative bacteria. The sec dependent pathway is the general protein export system that transports newly synthesized proteins into or across the cell membrane. The translocation channel is formed from a conserved trimeric membrane protein complex, called the Sec61/SecY complex. The twin-arginine translocation (Tat) pathway is another protein transport system that transports folded proteins in bacteria, archaea, and chloroplasts. Many Tat systems comprise three functionally different membrane proteins, TatA, TatB, and TatC, but TatA and TatE seem to have overlapping functions, with TatA having by far the more important role.

## Genes
  srp: signal recognition particle 4.5S RNA [K01983]
  secA (mhp295): preprotein translocase subunit SecA [K03070; EC 7.4.2.8]
  mhp658: preprotein translocase subunit SecE [K03073]
  mhp039: preprotein translocase subunit SecG [K03075]
  secY (mhp207): preprotein translocase subunit SecY [K03076]
  mhp028: signal peptidase I [K03100; EC 3.4.21.89]
  lspA (mhp032): signal peptidase II [K03101; EC 3.4.23.36]
  ffh (mhp060): signal recognition particle subunit SRP54 [K03106; EC 3.6.5.4]
  ftsY (mhp008): fused signal recognition particle receptor [K03110]
  mhp697: YidC/Oxa1 family membrane protein insertase [K03217]
  secD (mhp139): SecD/SecF fusion protein [K12257]
